Polypeptide chain elongation in Mytilinidion resinicola

Class: Protein biosynthesis. Proteins placed by automatic annotation (unreviewed entries).

Member. Genes: BDZ99DRAFT_564853 (A0A6A6Z9U1)
  ATP + H2O = ADP + phosphate + H(+) [RHEA:13065]
Other members. Genes: MEF1 (BDZ99DRAFT_506238, A0A6A6Z3S4)
